# Selenocompound metabolism - Ectothiorhodospiraceae bacterium BW-2
KEGG pathway ebx00450
Organism: Ectothiorhodospiraceae bacterium BW-2 (Prokaryotes > Bacteria > other Gammaproteobacteria > unclassified Ectothiorhodospiraceae)
Projected from a reference pathway through KEGG orthologs, so not all of it need apply to this organism.
Only part of this genome's gene assignments is listed here.
Class: Metabolism > Metabolism of other amino acids

## Reactions
  Hydrogen selenide => Selenophosphoric acid. ATP + Hydrogen selenide + H2O <=> AMP + Selenophosphoric acid + Orthophosphate (R03595, EC 2.7.9.3). Catalysed by selenide, water dikinase: selD (D5085_05670).
  Selenate => Adenylyl selenate. ATP + Selenate <=> Diphosphate + Adenylyl selenate (R04929, EC 2.7.7.4). Catalysed by sulfate adenylyltransferase: sat (D5085_04895).
  L-Selenomethionine => Selenomethionyl-tRNA(Met). ATP + L-Selenomethionine + tRNA(Met) <=> AMP + Diphosphate + Selenomethionyl-tRNA(Met) (R04773, EC 6.1.1.10). Catalysed by methionyl-tRNA synthetase: D5085_14310.
  Selenite => Hydrogen selenide. Hydrogen selenide + 3 NADP+ + 3 H2O <=> Selenite + 3 NADPH + 5 H+ (R03596, EC 1.8.1.9). Catalysed by thioredoxin reductase (NADPH): trxB (D5085_04405).
  Methylselenic acid => Methaneselenol. 2 NADPH + 2 H+ + Methylselenic acid <=> 2 NADP+ + 2 H2O + Methaneselenol (R09372, EC 1.8.1.9). Catalysed by thioredoxin reductase (NADPH): trxB.
